Saccharomyces_eubayanus (Yeast-Species-GEMs, models): Biosynthesis of secondary metabolites (part 2 of 4)
Organism: Saccharomyces eubayanus
580 reactions and 267 genes.

- S(8)-aminomethyldihydrolipoylprotein + THF -> 5,10-methylenetetrahydrofolate + ammonium + dihydrolipoylprotein in the mitochondrion. glycine-cleavage complex (lipoylprotein) (EC 1.4.4.2, 1.8.1.4, 2.1.2.10), encoded by A0A0L8RPE1_SACEU and A0A0L8RNY4_SACEU and A0A0L8RKX5_SACEU and A0A0L8RDK2_SACEU.
- dihydrolipoylprotein + NAD -> H+ + lipoylprotein + NADH in the mitochondrion. glycine-cleavage complex (lipoylprotein) (EC 1.4.4.2, 1.8.1.4, 2.1.2.10), encoded by A0A0L8RPE1_SACEU and A0A0L8RNY4_SACEU and A0A0L8RKX5_SACEU and A0A0L8RDK2_SACEU.
- ADP + phosphate + succinyl-CoA -> ATP + CoA + succinate in the mitochondrion. succinate-CoA ligase (ADP-forming) (EC 6.2.1.5), encoded by A0A0L8RJX1_SACEU and A0A0L8RB35_SACEU.
- succinate + ubiquinone-6 <-> fumarate + ubiquinol-6 in the mitochondrion. succinate dehydrogenase (ubiquinone-6) (EC 1.3.5.1), encoded by (A0A0L8RNK5_SACEU and A0A0L8RGK6_SACEU and A0A0L8RDD6_SACEU and A0A0L8RE24_SACEU) or (A0A0L8RNK5_SACEU and A0A0L8RGK6_SACEU and A0A0L8RFI9_SACEU and A0A0L8RE24_SACEU) or (A0A0L8RNK5_SACEU and A0A0L8RGK6_SACEU and A0A0L8RDD6_SACEU and A0A0L8RE24_SACEU) or (A0A0L8RNK5_SACEU and A0A0L8RGK6_SACEU and A0A0L8RFI9_SACEU and A0A0L8RE24_SACEU) or (A0A0L8REJ8_SACEU and A0A0L8RGK6_SACEU and A0A0L8RDD6_SACEU and A0A0L8RE24_SACEU) or (A0A0L8REJ8_SACEU and A0A0L8RGK6_SACEU and A0A0L8RFI9_SACEU and A0A0L8RE24_SACEU) or (A0A0L8REJ8_SACEU and A0A0L8RGK6_SACEU and A0A0L8RDD6_SACEU and A0A0L8RE24_SACEU) or (A0A0L8REJ8_SACEU and A0A0L8RGK6_SACEU and A0A0L8RFI9_SACEU and A0A0L8RE24_SACEU).
- fumarate + H2O <-> (S)-malate in the mitochondrion. fumarase (EC 4.2.1.2), encoded by A0A0L8R9F5_SACEU.
- (S)-malate + NAD <-> H+ + NADH + oxaloacetate in the mitochondrion. malate dehydrogenase (EC 1.1.1.37), encoded by A0A0L8RFN6_SACEU.
- H2O + oxaloacetate + propionyl-CoA -> 2-methylcitrate + CoA + H+ in the mitochondrion. 2-methylcitrate synthase (EC 2.3.3.1), encoded by A0A0L8RAV3_SACEU.
- 2-oxoglutarate + L-valine <-> 3-methyl-2-oxobutanoate + L-glutamate in the mitochondrion. valine transaminase, mitochondiral (EC 2.6.1.42), encoded by A0A0L8RIJ8_SACEU or A0A0L8RHA7_SACEU.
- L-glutamate + N(2)-acetyl-L-ornithine -> N-acetyl-L-glutamate + ornithine in the mitochondrion. ornithine transacetylase (EC 2.3.1.1, 2.3.1.35), encoded by A0A0L8RD81_SACEU.
- isocitrate + NADP(+) -> 2-oxoglutarate + CO2 + NADPH in the mitochondrion. isocitrate dehydrogenase (EC 1.1.1.42), encoded by A0A0L8RER2_SACEU or A0A0L8RD82_SACEU or A0A0L8RMC1_SACEU.
- H2O + indol-3-ylacetaldehyde + NADP(+) -> 2 H+ + indole-3-acetate + NADPH in the mitochondrion. aldehyde dehydrogenase (indole-3-acetaldehyde, NADP) (EC 1.2.1.5), encoded by A0A0L8R9Z8_SACEU or A0A0L8RBL6_SACEU or A0A0L8RKK9_SACEU.
- (2R,3S)-3-isopropylmalate <-> 2-isopropylmaleic acid + H2O in the cytoplasm. 3-isopropylmalate dehydratase (EC 4.2.1.33), encoded by A0A0L8RJG9_SACEU.
- (2R,3S)-3-isopropylmalate + NAD -> (2S)-2-isopropyl-3-oxosuccinate + H+ + NADH in the cytoplasm. 3-isopropylmalate dehydrogenase (EC 1.1.1.85), encoded by A0A0L8RMZ4_SACEU.
- (2S)-2-isopropyl-3-oxosuccinate + H+ -> 4-methyl-2-oxopentanoate + CO2 in the cytoplasm. 2-oxo-4-methyl-3-carboxypentanoate decarboxylation (EC 2.6.1.42), encoded by A0A0L8RIJ8_SACEU or A0A0L8RHA7_SACEU.
- 4-(phosphonooxy)-L-threonine + H2O -> 4-hydroxy-L-threonine + phosphate in the cytoplasm. 4-hydroxy-L-threonine synthase (EC 4.2.3.1), encoded by A0A0L8RMP3_SACEU or A0A0L8RNI5_SACEU.
- 5'-phosphoribosyl-N-formylglycineamide + ATP + H2O + L-glutamine -> 5'-phosphoribosyl-N-formylglycineamidine + ADP + H+ + L-glutamate + phosphate in the cytoplasm. 5'-phosphoribosylformyl glycinamidine synthetase (EC 6.3.5.3), encoded by A0A0L8RK66_SACEU.
- 5'-phosphoribosyl-N-formylglycineamidine + ATP -> 5'-phosphoribosyl-5-aminoimidazole + ADP + 2 H+ + phosphate in the cytoplasm. phopshoribosylaminoimidazole synthetase (EC 6.3.3.1, 6.3.4.13), encoded by A0A0L8RIP2_SACEU.
- 5'-phosphoribosyl-5-aminoimidazole + ATP + CO2 + H2O -> ADP + H+ + phosphate + phosphoribosyl-carboxy-aminoimidazole in the cytoplasm. phosphoribosylaminoimidazole-carboxylase (EC 4.1.1.21), encoded by A0A0L8RB22_SACEU.
- ATP + L-aspartate + phosphoribosyl-carboxy-aminoimidazole -> 5'-phosphoribosyl-4-(N-succinocarboxamide)-5-aminoimidazole + ADP + H+ + phosphate in the cytoplasm. phosphoribosyl amino imidazolesuccinocarbozamide synthetase (EC 6.3.2.6), encoded by A0A0L8RPJ8_SACEU.
- 5'-phosphoribosyl-4-(N-succinocarboxamide)-5-aminoimidazole -> AICAR + fumarate in the cytoplasm. adenylosuccinate lyase (AICAR) (EC 4.3.2.2), encoded by A0A0L8RFN2_SACEU.
- adenylo-succinate <-> AMP + fumarate in the cytoplasm. adenylosuccinate lyase (EC 4.3.2.2), encoded by A0A0L8RFN2_SACEU.
- (N(omega)-L-arginino)succinic acid <-> fumarate + L-arginine in the cytoplasm. argininosuccinate lyase (EC 4.3.2.1), encoded by A0A0L8RI93_SACEU or A0A0L8RIS7_SACEU.
- H2O + L-arginine -> ornithine + urea in the cytoplasm. arginase (EC 3.5.3.1), encoded by A0A0L8R9T4_SACEU.
- carbamoyl phosphate + ornithine -> H+ + L-citrulline + phosphate in the cytoplasm. ornithine carbamoyltransferase (EC 2.1.3.3), encoded by A0A0L8RGL3_SACEU.
- ATP + L-aspartate + L-citrulline <-> (N(omega)-L-arginino)succinic acid + AMP + diphosphate + H+ in the cytoplasm. argininosuccinate synthase (EC 6.3.4.5), encoded by A0A0L8RIK0_SACEU.
- H+ + ornithine -> CO2 + putrescine in the cytoplasm. ornithine decarboxylase (EC 4.1.1.17), encoded by A0A0L8RFL3_SACEU.
- 3-oxooctadecanoyl-CoA + CoA -> acetyl-CoA + palmitoyl-CoA in the peroxisome. acetyl-CoA C-acyltransferase (palmitoyl-CoA) (EC 2.3.1.16), encoded by A0A0L8RH01_SACEU.
- acetyl-CoA + H2O + oxaloacetate -> citrate + CoA + H+ in the peroxisome. citrate synthase, peroxisomal (EC 2.3.3.16), encoded by A0A0L8RMK6_SACEU or A0A0L8RMK6_SACEU.
- acetyl-CoA + glyoxylate + H2O -> (S)-malate + CoA + H+ in the peroxisome. malate synthase (EC 2.3.3.9), encoded by A0A0L8RHT4_SACEU or A0A0L8RHJ1_SACEU.
- (S)-malate + NAD <-> H+ + NADH + oxaloacetate in the peroxisome. malate dehydrogenase, peroxisomal (EC 1.1.1.37), encoded by A0A0L8RMA9_SACEU.
- 2-oxoglutarate + L-aspartate <-> L-glutamate + oxaloacetate in the peroxisome. aspartate transaminase (EC 2.6.1.1), encoded by A0A0L8REV9_SACEU.
- 3-(4-hydroxyphenyl)pyruvate + L-glutamate -> 2-oxoglutarate + L-tyrosine in the peroxisome. tyrosine transaminase (EC 2.6.1.1), encoded by A0A0L8REV9_SACEU.
- 2-oxoglutarate + erythro-4-hydroxy-L-glutamic acid -> 4-hydroxy-2-oxoglutarate + L-glutamate in the peroxisome. L-erythro-4-hydroxyglutamate:2-oxoglutarate aminotransferase (EC 2.6.1.1), encoded by A0A0L8REV9_SACEU.
- oxygen + palmitoyl-CoA -> hexadec-2-enoyl-CoA + hydrogen peroxide in the peroxisome. acyl-CoA oxidase (hexadecanoyl-CoA) (EC 1.3.3.6), encoded by A0A0L8RJI5_SACEU.
- H2O + palmitoyl-CoA -> CoA + H+ + palmitate in the peroxisome. peroxisomal acyl-CoA thioesterase (EC 3.1.2.2), encoded by A0A0L8RGU2_SACEU.
- 3-oxohexacosanoyl-CoA + CoA -> acetyl-CoA + tetracosanoyl-CoA in the peroxisome. acetyl-CoA C-acyltransferase (tetracosanoyl-CoA) (EC 2.3.1.16), encoded by A0A0L8RH01_SACEU.
- oxygen + tetracosanoyl-CoA -> hydrogen peroxide + trans-tetracos-2-enoyl-CoA in the peroxisome. acyl-CoA oxidase (tetracosanoyl-CoA) (EC 1.3.3.6), encoded by A0A0L8RJI5_SACEU.
- 3-oxopalmitoyl-CoA + CoA -> acetyl-CoA + myristoyl-CoA in the peroxisome. acetyl-CoA C-acyltransferase (myristoyl-CoA) (EC 2.3.1.16), encoded by A0A0L8RH01_SACEU.
- myristoyl-CoA + oxygen -> hydrogen peroxide + trans-tetradec-2-enoyl-CoA in the peroxisome. acyl-CoA oxidase (tetradecanoyl-CoA) (EC 1.3.3.6), encoded by A0A0L8RJI5_SACEU.
- H2O + myristoyl-CoA -> CoA + H+ + myristate in the peroxisome. peroxisomal acyl-CoA thioesterase (EC 3.1.2.2), encoded by A0A0L8RGU2_SACEU.
- 3-oxotetradecanoyl-CoA + CoA -> acetyl-CoA + lauroyl-CoA in the peroxisome. acetyl-CoA C-acyltransferase (lauroyl-CoA) (EC 2.3.1.16), encoded by A0A0L8RH01_SACEU.
- lauroyl-CoA + oxygen -> hydrogen peroxide + trans-dodec-2-enoyl-CoA in the peroxisome. acyl-CoA oxidase (dodecanoyl-CoA) (EC 1.3.3.6), encoded by A0A0L8RJI5_SACEU.
- H2O + lauroyl-CoA -> CoA + H+ + laurate in the peroxisome. peroxisomal acyl-CoA thioesterase (EC 3.1.2.2), encoded by A0A0L8RGU2_SACEU.
- 3-oxodecanoyl-CoA + CoA -> acetyl-CoA + octanoyl-CoA in the peroxisome. acetyl-CoA C-acyltransferase (octanoyl-CoA) (EC 2.3.1.16), encoded by A0A0L8RH01_SACEU.
- H2O + octanoyl-CoA -> CoA + H+ + octanoate in the peroxisome. peroxisomal acyl-CoA thioesterase (EC 3.1.2.2), encoded by A0A0L8RGU2_SACEU.
- octanoyl-CoA + oxygen -> hydrogen peroxide + trans-oct-2-enoyl-CoA in the peroxisome. acyl-CoA oxidase (octanoyl-CoA) (EC 1.3.3.6), encoded by A0A0L8RJI5_SACEU.
- 3-oxolauroyl-CoA + CoA -> acetyl-CoA + decanoyl-CoA in the peroxisome. acetyl-CoA C-acyltransferase (decanoyl-CoA) (EC 2.3.1.16), encoded by A0A0L8RH01_SACEU.
- decanoyl-CoA + oxygen -> hydrogen peroxide + trans-dec-2-enoyl-CoA in the peroxisome. acyl-CoA oxidase (decanoyl-CoA) (EC 1.3.3.6), encoded by A0A0L8RJI5_SACEU.
- decanoyl-CoA + H2O -> CoA + decanoate + H+ in the peroxisome. peroxisomal acyl-CoA thioesterase (EC 3.1.2.2), encoded by A0A0L8RGU2_SACEU.
- acetate + ATP + CoA -> acetyl-CoA + AMP + diphosphate in the nucleus. acetyl-CoA synthetase nuclear (EC 6.2.1.1), encoded by A0A0L8RQA0_SACEU or A0A0L8RF76_SACEU.
- hexacosanoyl-CoA + oxygen -> hydrogen peroxide + trans-hexacos-2-enoyl-CoA in the peroxisome. acyl-CoA oxidase (hexacosanoyl-CoA) (EC 1.3.3.6), encoded by A0A0L8RJI5_SACEU.
- AMP + H+ + H2O -> ammonium + IMP in the cytoplasm. adenosine monophosphate deaminase (EC 3.5.4.6), encoded by A0A0L8RCY2_SACEU.
- AMP + ATP -> 2 ADP in the cytoplasm. adenylate kinase (EC 2.7.4.3), encoded by A0A0L8RLA9_SACEU or A0A0L8RNL6_SACEU.
- acetaldehyde + H+ + NADH -> ethanol + NAD in the mitochondrion. mitochondrial alcohol dehydrogenase (EC 1.1.1.1), encoded by A0A0L8RHR5_SACEU or A0A0L8RHR5_SACEU or A0A0L8RMS4_SACEU or A0A0L8RDA2_SACEU or A0A0L8RKY0_SACEU.
- 2-methylbutanal + H+ + NADH -> 2-methylbutanol + NAD in the mitochondrion. aldehyde dehydrogenase (2-methylbutanol, NAD) (EC 1.1.1.1), encoded by A0A0L8RHR5_SACEU or A0A0L8RHR5_SACEU or A0A0L8RMS4_SACEU or A0A0L8RDA2_SACEU or A0A0L8RKY0_SACEU.
- H+ + NADH + phenylacetaldehyde -> 2-phenylethanol + NAD in the cytoplasm. aldehyde dehydrogenase (2-phenylethanol, NAD) (EC 1.1.1.-, 1.1.1.1, 1.1.1.284), encoded by A0A0L8RHR5_SACEU or A0A0L8RL32_SACEU or A0A0L8RHR5_SACEU or A0A0L8RMS4_SACEU or A0A0L8RDA2_SACEU.
- H+ + NADH + phenylacetaldehyde -> 2-phenylethanol + NAD in the mitochondrion. aldehyde dehydrogenase (2-phenylethanol, NAD) (EC 1.1.1.1), encoded by A0A0L8RHR5_SACEU or A0A0L8RHR5_SACEU or A0A0L8RMS4_SACEU or A0A0L8RDA2_SACEU or A0A0L8RKY0_SACEU.
- H+ + NADPH + phenylacetaldehyde -> 2-phenylethanol + NADP(+) in the cytoplasm. aldehyde dehydrogenase (2-phenylethanol, NADP) (EC 1.1.1.2), encoded by A0A0L8RDZ0_SACEU.
- 3-aminopropanal + H2O + NAD -> beta-alanine + 2 H+ + NADH in the cytoplasm. aldehyde dehydrogenase (3-aminopropanal, NAD) (EC 1.2.1.3), encoded by A0A0L8RDC9_SACEU or A0A0L8RDI5_SACEU.
- acetaldehyde + H2O + NAD -> acetate + 2 H+ + NADH in the mitochondrion. aldehyde dehydrogenase (acetylaldehyde, NAD) (EC 1.2.1.5), encoded by A0A0L8R9Z8_SACEU or A0A0L8RBL6_SACEU or A0A0L8RKK9_SACEU.
- H2O + indol-3-ylacetaldehyde + NAD -> 2 H+ + indole-3-acetate + NADH in the mitochondrion. aldehyde dehydrogenase (indole-3-acetaldehyde, NAD) (EC 1.2.1.5), encoded by A0A0L8R9Z8_SACEU or A0A0L8RBL6_SACEU or A0A0L8RKK9_SACEU.
- 3-methylbutanal + H+ + NADH -> isoamylol + NAD in the mitochondrion. aldehyde dehydrogenase (isoamyl alcohol, NAD) (EC 1.1.1.1), encoded by A0A0L8RHR5_SACEU or A0A0L8RHR5_SACEU or A0A0L8RMS4_SACEU or A0A0L8RDA2_SACEU or A0A0L8RKY0_SACEU.
- H+ + isobutyraldehyde + NADH -> isobutanol + NAD in the mitochondrion. aldehyde dehydrogenase (isobutyl alcohol, NAD) (EC 1.1.1.1), encoded by A0A0L8RHR5_SACEU or A0A0L8RHR5_SACEU or A0A0L8RMS4_SACEU or A0A0L8RDA2_SACEU or A0A0L8RKY0_SACEU.
- H2O + NAD + phenylacetaldehyde -> 2 H+ + NADH + phenylacetic acid in the cytoplasm. aldehyde dehydrogenase (phenylacetaldehyde, NAD) (EC 1.2.1.3), encoded by A0A0L8RDI5_SACEU.
- H+ + indol-3-ylacetaldehyde + NADH -> NAD + tryptophol in the mitochondrion. aldehyde dehydrogenase (tryptophol, NAD) (EC 1.1.1.1), encoded by A0A0L8RHR5_SACEU or A0A0L8RHR5_SACEU or A0A0L8RMS4_SACEU or A0A0L8RDA2_SACEU or A0A0L8RKY0_SACEU.
- 4-aminobutanal + H2O + NAD -> gamma-aminobutyrate + 2 H+ + NADH in the mitochondrion. Aminobutyraldehyde dehydrogenase (EC 1.2.1.5), encoded by A0A0L8R9Z8_SACEU or A0A0L8RBL6_SACEU or A0A0L8RKK9_SACEU.
- episterol + H+ + NADPH + oxygen -> ergosta-5,7,24(28)-trien-3beta-ol + 2 H2O + NADP(+) in the cytoplasm. C-5 sterol desaturase (EC 1.14.19.20), encoded by A0A0L8RE99_SACEU.
- 2 hydrogen peroxide -> 2 H2O + oxygen in the cytoplasm. catalase (EC 1.11.1.6), encoded by A0A0L8RK92_SACEU.
- 2 hydrogen peroxide -> 2 H2O + oxygen in the peroxisome. catalase (EC 1.11.1.6), encoded by A0A0L8RPJ1_SACEU.
- farnesyl diphosphate + isopentenyl diphosphate -> diphosphate + geranylgeranyl diphosphate in the lipid particle. cis-prenyltransferase step 01 (EC 2.5.1.87), encoded by A0A0L8RN06_SACEU.
- geranylgeranyl diphosphate + isopentenyl diphosphate -> diphosphate + pentaprenyl diphosphate in the lipid particle. cis-prenyltransferase step 02 (EC 2.5.1.87), encoded by A0A0L8RN06_SACEU.
- isopentenyl diphosphate + pentaprenyl diphosphate -> diphosphate + hexaprenyl diphosphate in the lipid particle. cis-prenyltransferase step 03 (EC 2.5.1.87), encoded by A0A0L8RN06_SACEU.
- hexaprenyl diphosphate + isopentenyl diphosphate -> diphosphate + heptaprenyl diphosphate in the lipid particle. cis-prenyltransferase step 04 (EC 2.5.1.87), encoded by A0A0L8RN06_SACEU.
- heptaprenyl diphosphate + isopentenyl diphosphate -> diphosphate + octaprenyl diphosphate in the lipid particle. cis-prenyltransferase step 05 (EC 2.5.1.87), encoded by A0A0L8RN06_SACEU.
- isopentenyl diphosphate + octaprenyl diphosphate -> diphosphate + nonaprenyl diphosphate in the lipid particle. cis-prenyltransferase step 06 (EC 2.5.1.87), encoded by A0A0L8RN06_SACEU.
- isopentenyl diphosphate + nonaprenyl diphosphate -> decaprenyl diphosphate + diphosphate in the lipid particle. cis-prenyltransferase step 07 (EC 2.5.1.87), encoded by A0A0L8RN06_SACEU.
- decaprenyl diphosphate + isopentenyl diphosphate -> diphosphate + undecaprenyl diphosphate in the lipid particle. cis-prenyltransferase step 08 (EC 2.5.1.87), encoded by A0A0L8RN06_SACEU.
- isopentenyl diphosphate + undecaprenyl diphosphate -> diphosphate + dodecaprenyl diphosphate in the lipid particle. cis-prenyltransferase step 09 (EC 2.5.1.87), encoded by A0A0L8RN06_SACEU.
- dodecaprenyl diphosphate + isopentenyl diphosphate -> diphosphate + tridecaprenyl diphosphate in the lipid particle. cis-prenyltransferase step 10 (EC 2.5.1.87), encoded by A0A0L8RN06_SACEU.
- isopentenyl diphosphate + tridecaprenyl diphosphate -> diphosphate + tetradecaprenyl diphosphate in the lipid particle. cis-prenyltransferase step 11 (EC 2.5.1.87), encoded by A0A0L8RN06_SACEU.
- isopentenyl diphosphate + tetradecaprenyl diphosphate -> diphosphate + pentadecaprenyl diphosphate in the lipid particle. cis-prenyltransferase step 12 (EC 2.5.1.87), encoded by A0A0L8RN06_SACEU.
- isopentenyl diphosphate + pentadecaprenyl diphosphate -> diphosphate + hexadecaprenyl diphosphate in the lipid particle. cis-prenyltransferase step 13 (EC 2.5.1.87), encoded by A0A0L8RN06_SACEU.
- hexadecaprenyl diphosphate + isopentenyl diphosphate <-> diphosphate + heptadecaprenyl diphosphate in the lipid particle. cis-prenyltransferase step 14 (EC 2.5.1.87), encoded by A0A0L8RN06_SACEU.
- heptadecaprenyl diphosphate + isopentenyl diphosphate <-> diphosphate + octadecaprenyl diphosphate in the lipid particle. cis-prenyltransferase step 15 (EC 2.5.1.87), encoded by A0A0L8RN06_SACEU.
- isopentenyl diphosphate + octadecaprenyl diphosphate -> diphosphate + nonadecaprenyl diphosphate in the lipid particle. cis-prenyltransferase step 16 (EC 2.5.1.87), encoded by A0A0L8RN06_SACEU.
- isopentenyl diphosphate + nonadecaprenyl diphosphate -> diphosphate + icosaprenyl diphosphate in the lipid particle. cis-prenyltransferase step 17 (EC 2.5.1.87), encoded by A0A0L8RN06_SACEU.
- icosaprenyl diphosphate + isopentenyl diphosphate -> diphosphate + henicosaprenyl diphosphate in the lipid particle. cis-prenyltransferase step 18 (EC 2.5.1.87), encoded by A0A0L8RN06_SACEU.
- henicosaprenyl diphosphate + isopentenyl diphosphate -> diphosphate + docosaprenyl diphosphate in the lipid particle. cis-prenyltransferase step 19 (EC 2.5.1.87), encoded by A0A0L8RN06_SACEU.
- citrate <-> cis-aconitate + H2O in the cytoplasm. citrate to cis-aconitate(3-), cytoplasmic (EC 4.2.1.3), encoded by A0A0L8REX6_SACEU or A0A0L8RGC2_SACEU.
- cis-aconitate + H2O <-> isocitrate in the cytoplasm. cis-aconitate(3-) to isocitrate (EC 4.2.1.3), encoded by A0A0L8REX6_SACEU or A0A0L8RGC2_SACEU.
- isocitrate -> glyoxylate + succinate in the cytoplasm. isocitrate lyase (EC 4.1.3.1, 4.1.3.30), encoded by A0A0L8RLI1_SACEU.
- hydrogen sulfide + O-acetyl-L-serine -> acetate + H+ + L-cysteine in the cytoplasm. cysteine synthase (EC 2.5.1.47, 2.5.1.49), encoded by A0A0L8REW1_SACEU.
- L-cysteine + O-acetyl-L-homoserine -> acetate + H+ + L-cystathionine in the cytoplasm. cystathionine gamma-synthase (EC 2.5.1.48), encoded by A0A0L8RGX3_SACEU or A0A0L8RE04_SACEU or A0A0L8RCV7_SACEU.
- H2O + L-cystathionine -> ammonium + L-homocysteine + pyruvate in the cytoplasm. cystathionine b-lyase (EC 4.4.1.8), encoded by A0A0L8RL38_SACEU or A0A0L8RIL7_SACEU.
- 5-methyltetrahydropteroyltri-L-glutamic acid + L-homocysteine -> L-methionine + tetrahydropteroyltri-L-glutamic acid in the cytoplasm. 5-methyltetrahydropteroyltriglutamate-homocysteine S-methyltransferase (EC 2.1.1.14), encoded by A0A0L8RL15_SACEU.
- ATP + H2O + L-methionine -> diphosphate + phosphate + S-adenosyl-L-methionine in the cytoplasm. methionine adenosyltransferase (EC 2.5.1.6), encoded by A0A0L8RPE2_SACEU or A0A0L8RPE2_SACEU.
- L-homocysteine + S-adenosyl-L-methionine -> H+ + L-methionine + S-adenosyl-L-homocysteine in the cytoplasm. homocysteine S-methyltransferase (EC 2.1.1.10), encoded by A0A0L8RKB0_SACEU.
- S-adenosyl-L-methionine + zymosterol -> fecosterol + H+ + S-adenosyl-L-homocysteine in the cytoplasm. S-adenosyl-methionine delta-24-sterol-c-methyltransferase (EC 2.1.1.41), encoded by A0A0L8RD23_SACEU.
- 2 S-adenosyl-L-methionine + uroporphyrinogen III -> H+ + precorrin-2 + 2 S-adenosyl-L-homocysteine in the cytoplasm. uroporphyrinogen methyltransferase (EC 2.1.1.107), encoded by A0A0L8RGP7_SACEU.
- NAD + precorrin-2 -> H+ + NADH + sirohydrochlorin in the cytoplasm. sirohydrochlorin dehydrogenase (EC 1.3.1.76, 4.99.1.4), encoded by A0A0L8RM43_SACEU.
- iron(2+) + sirohydrochlorin -> 3 H+ + siroheme in the cytoplasm. sirohydrochlorin ferrochetalase (EC 1.3.1.76, 4.99.1.4), encoded by A0A0L8RM43_SACEU.
- 5-methyltetrahydrofolate + L-homocysteine -> H+ + L-methionine + THF in the cytoplasm. methionine synthase (EC 2.1.1.14), encoded by A0A0L8RL15_SACEU.
- formaldehyde + glutathione + NAD -> H+ + NADH + S-formylglutathione in the cytoplasm. formaldehyde dehydrogenase (EC 1.1.1.-, 1.1.1.1, 1.1.1.284), encoded by A0A0L8RL32_SACEU.
- glycogen + H2O -> D-glucose in the cytoplasm. glucan 1,4-alpha-glucosidase (EC 2.4.1.25, 3.2.1.33), encoded by A0A0L8RAL5_SACEU.
- ATP + D-glucose -> ADP + D-glucose 6-phosphate + H+ in the cytoplasm. hexokinase (D-glucose:ATP) (EC 2.7.1.1, 2.7.1.2), encoded by A0A0L8RIF7_SACEU or A0A0L8RMG9_SACEU or A0A0L8RPT1_SACEU or A0A0L8RF89_SACEU or A0A0L8RL34_SACEU.
- D-glucose 6-phosphate <-> D-glucose 1-phosphate in the cytoplasm. phosphoglucomutase (EC 5.4.2.2), encoded by A0A0L8RFI3_SACEU or A0A0L8RDC4_SACEU.
- H+ + L-gamma-glutamyl phosphate + NADPH -> L-glutamic 5-semialdehyde + NADP(+) + phosphate in the cytoplasm. glutamate-5-semialdehyde dehydrogenase (EC 1.2.1.41), encoded by A0A0L8RBH3_SACEU.
- glycogen + phosphate -> D-glucose 1-phosphate in the cytoplasm. glycogen phosphorylase (EC 2.4.1.1), encoded by A0A0L8RAK3_SACEU.
- GTP + 3 H2O -> 2,5-diamino-4-hydroxy-6-(5-phosphoribosylamino)pyrimidine + diphosphate + formate + 2 H+ in the cytoplasm. GTP cyclohydrolase II (EC 3.5.4.25), encoded by A0A0L8RMY6_SACEU.
- ATP + D-fructose -> ADP + D-fructose 6-phosphate + H+ in the cytoplasm. hexokinase (D-fructose:ATP) (EC 2.7.1.1), encoded by A0A0L8RIF7_SACEU or A0A0L8RF89_SACEU or A0A0L8RL34_SACEU.
- ATP + D-mannose -> ADP + D-mannose 6-phosphate + H+ in the cytoplasm. hexokinase (D-mannose:ATP) (EC 2.7.1.1), encoded by A0A0L8RIF7_SACEU or A0A0L8RF89_SACEU or A0A0L8RL34_SACEU.
- D-mannose 1-phosphate <-> D-mannose 6-phosphate in the cytoplasm. phosphomannomutase (EC 5.4.2.8), encoded by A0A0L8RJX3_SACEU.
- H2O + L-histidinol + 2 NAD -> 3 H+ + L-histidine + 2 NADH in the cytoplasm. histidinol dehydrogenase (EC 1.1.1.23, 3.5.4.19, 3.6.1.31), encoded by A0A0L8RMY7_SACEU.
- isocitrate + NADP(+) -> 2-oxoglutarate + CO2 + NADPH in the peroxisome. isocitrate dehydrogenase (NADP+), peroxisomal (EC 1.1.1.42), encoded by A0A0L8RER2_SACEU or A0A0L8RD82_SACEU or A0A0L8RMC1_SACEU.
- ATP + CoA + itaconate <-> ADP + itaconyl-CoA + phosphate in the mitochondrion. itaconate-CoA ligase (ADP-forming) (EC 6.2.1.5), encoded by A0A0L8RJX1_SACEU and A0A0L8RB35_SACEU.
- L-allothreonine -> acetaldehyde + L-glycine in the cytoplasm. L-allo-threonine aldolase (EC 4.1.2.48), encoded by A0A0L8RK91_SACEU.
- L-serine -> ammonium + pyruvate in the cytoplasm. L-serine deaminase (EC 4.3.1.17, 4.3.1.19), encoded by Saccharomyces_eubayanus@Seq_811.
- L-threonine -> 2-oxobutanoate + ammonium in the mitochondrion. L-threonine deaminase (EC 4.3.1.19), encoded by A0A0L8RLL0_SACEU.
- 2-oxobutanoate + H+ + pyruvate -> (S)-2-acetyl-2-hydroxybutanoate + CO2 in the mitochondrion. 2-aceto-2-hydroxybutanoate synthase (EC 2.2.1.6), encoded by (A0A0L8RMZ9_SACEU and A0A0L8RDY9_SACEU) or A0A0L8RDY9_SACEU.
- (S)-2-acetyl-2-hydroxybutanoate + H+ + NADPH -> (2R,3R)-2,3-dihydroxy-3-methylpentanoate + NADP(+) in the mitochondrion. ketol-acid reductoisomerase (2-aceto-2-hydroxybutanoate) (EC 1.1.1.86), encoded by A0A0L8RF71_SACEU.
- (2R,3R)-2,3-dihydroxy-3-methylpentanoate -> (S)-3-methyl-2-oxopentanoate + H2O in the mitochondrion. dihydroxy-acid dehydratase (2,3-dihydroxy-3-methylpentanoate) (EC 4.2.1.9), encoded by A0A0L8RGQ5_SACEU.
- (S)-2,3-epoxysqualene -> lanosterol in the cytoplasm. lanosterol synthase (EC 5.4.99.7), encoded by A0A0L8RJ09_SACEU.
- 2 H+ + lanosterol + 3 NADPH + 3 oxygen -> 4,4-dimethyl-5alpha-cholesta-8,14,24-trien-3beta-ol + formate + 4 H2O + 3 NADP(+) in the cytoplasm. cytochrome P450 lanosterol 14-alpha-demethylase (NADP) (EC 1.14.13.70, 1.6.2.4), encoded by A0A0L8RBD7_SACEU and A0A0L8RI31_SACEU.
- 4,4-dimethyl-5alpha-cholesta-8,14,24-trien-3beta-ol + H+ + NADPH -> 14-demethyllanosterol + NADP(+) in the cytoplasm. C-14 sterol reductase (EC 1.3.1.70), encoded by A0A0L8RBT3_SACEU.
- D-mannose 1-phosphate + GTP + H+ -> diphosphate + GDP-alpha-D-mannose in the cytoplasm. mannose-1-phosphate guanylyltransferase (EC 2.7.7.13), encoded by A0A0L8RLI9_SACEU.
- (2S,3R)-3-hydroxybutane-1,2,3-tricarboxylic acid -> pyruvate + succinate in the mitochondrion. methylisocitrate lyase (EC 4.1.3.30), encoded by A0A0L8RAV6_SACEU.
- H+ + 2 pyruvate -> 2-acetyllactic acid + CO2 in the mitochondrion. acetolactate synthase (EC 2.2.1.6), encoded by (A0A0L8RMZ9_SACEU and A0A0L8RDY9_SACEU) or A0A0L8RDY9_SACEU.
- 2-acetyllactic acid + H+ + NADPH -> (R)-2,3-dihydroxy-3-methylbutanoate + NADP(+) in the mitochondrion. acetohydroxy acid isomeroreductase (EC 1.1.1.86), encoded by A0A0L8RF71_SACEU.
- (R)-2,3-dihydroxy-3-methylbutanoate -> 3-methyl-2-oxobutanoate + H2O in the mitochondrion. dihydroxy-acid dehydratase (2,3-dihydroxy-3-methylbutanoate) (EC 4.2.1.9), encoded by A0A0L8RGQ5_SACEU.
- CoA + NAD + pyruvate -> acetyl-CoA + CO2 + NADH in the mitochondrion. pyruvate dehydrogenase (EC 1.2.4.1, 1.8.1.4, 2.3.1.12), encoded by A0A0L8RMJ2_SACEU and A0A0L8RNA7_SACEU and A0A0L8RKX5_SACEU and A0A0L8RD00_SACEU.
- ATP + dADP -> ADP + dATP in the cytoplasm. nucleoside diphosphate kinase (EC 2.7.4.6), encoded by A0A0L8RFN4_SACEU.
- ATP + dCDP -> ADP + dCTP in the cytoplasm. nucleoside diphosphate kinase (EC 2.7.4.6), encoded by A0A0L8RFN4_SACEU.
- ATP + dGDP -> ADP + dGTP in the cytoplasm. nucleoside diphosphate kinase (EC 2.7.4.6), encoded by A0A0L8RFN4_SACEU.
- ATP + dTDP -> ADP + dTTP in the cytoplasm. nucleoside diphosphate kinase (EC 2.7.4.6), encoded by A0A0L8RFN4_SACEU.
- ATP + GDP -> ADP + GTP in the cytoplasm. nucleoside diphosphate kinase (EC 2.7.4.6), encoded by A0A0L8RFN4_SACEU.
- ATP + IDP -> ADP + ITP in the cytoplasm. nucleoside diphosphate kinase (EC 2.7.4.6), encoded by A0A0L8RFN4_SACEU.
- ATP + dIDP <-> ADP + dITP in the cytoplasm. nucleoside diphosphate kinase (EC 2.7.4.6), encoded by A0A0L8RFN4_SACEU.
- ATP + dUDP <-> ADP + dUTP in the cytoplasm. nucleoside diphosphate kinase (EC 2.7.4.6), encoded by A0A0L8RFN4_SACEU.
- ATP + UDP -> ADP + UTP in the cytoplasm. nucleoside-diphosphate kinase (ATP:UDP) (EC 2.7.4.6), encoded by A0A0L8RFN4_SACEU.
- methanethiol + O-acetyl-L-homoserine -> acetate + H+ + L-methionine in the cytoplasm. O-acetylhomoserine (thiol)-lyase (EC 2.5.1.47, 2.5.1.49), encoded by A0A0L8REW1_SACEU.
- hydrogen sulfide + O-acetyl-L-homoserine -> acetate + H+ + L-homocysteine in the cytoplasm. O-acetylhomoserine (thiol)-lyase (EC 2.5.1.47, 2.5.1.49), encoded by A0A0L8REW1_SACEU.
- 2 5-aminolevulinate -> H+ + 2 H2O + porphobilinogen in the cytoplasm. porphobilinogen synthase (EC 4.2.1.24), encoded by A0A0L8RJ32_SACEU.
- H2O + 4 porphobilinogen -> 4 ammonium + preuroporphyrinogen in the cytoplasm. hydroxymethylbilane synthase (EC 2.5.1.61), encoded by A0A0L8RL77_SACEU.
- preuroporphyrinogen -> H2O + uroporphyrinogen III in the cytoplasm. uroporphyrinogen-III synthase (EC 4.2.1.75), encoded by A0A0L8RBF1_SACEU.
- 4 H+ + uroporphyrinogen III -> 4 CO2 + coproporphyrinogen III in the cytoplasm. uroporphyrinogen decarboxylase (uroporphyrinogen III) (EC 4.1.1.37), encoded by A0A0L8RP06_SACEU.
- coproporphyrinogen III + 2 H+ + oxygen -> 2 CO2 + 2 H2O + protoporphyrinogen in the cytoplasm. coproporphyrinogen oxidase (O2 required) (EC 1.3.3.3), encoded by A0A0L8RMW2_SACEU.
- FAD + L-proline -> 1-pyrroline-5-carboxylate + FADH2 in the mitochondrion. proline oxidase (NAD) (EC 1.5.5.2), encoded by A0A0L8REI8_SACEU.
- 3 oxygen + 2 protoporphyrinogen -> 6 H2O + 2 protoporphyrin in the mitochondrion. protoporphyrinogen oxidase (EC 1.3.3.4), encoded by A0A0L8RKD8_SACEU.
- iron(2+) + protoporphyrin -> ferroheme b + 2 H+ in the mitochondrion. ferrochelatase (EC 4.99.1.1), encoded by A0A0L8RBB5_SACEU.
- nicotinamide ribose + phosphate -> alpha-D-ribose 1-phosphate(2-) + H+ + nicotinamide in the cytoplasm. purine-nucleoside phosphorylase (EC 2.4.2.1, 2.4.2.28, 3.2.2.3), encoded by A0A0L8RPK1_SACEU and A0A0L8REU9_SACEU and A0A0L8REN9_SACEU.
- guanosine + phosphate <-> alpha-D-ribose 1-phosphate(2-) + guanine in the cytoplasm. guanosine phosphorylase (EC 2.4.2.1), encoded by A0A0L8REN9_SACEU.
- inosine + phosphate <-> alpha-D-ribose 1-phosphate(2-) + hypoxanthine in the cytoplasm. inosine phosphorylase (EC 2.4.2.1), encoded by A0A0L8REN9_SACEU.
- guanosine + phosphate <-> alpha-D-ribose 1-phosphate(2-) + guanine in the mitochondrion. guanosine phosphorylase (EC 2.4.2.1), encoded by A0A0L8REN9_SACEU.
- ATP + riboflavin -> ADP + FMN + H+ in the mitochondrion. riboflavin kinase (EC 2.7.1.26), encoded by A0A0L8RNM3_SACEU.
- 3-hexaprenyl-4,5-dihydroxybenzoic acid + S-adenosyl-L-methionine -> 3-hexaprenyl-4-hydroxy-5-methoxybenzoic acid + H+ + S-adenosyl-L-homocysteine in the mitochondrion. S-adenosyl-L-methionine:3-hexaprenyl-4,5-dihydroxylate O-methyltransferase (EC 1.14.13.-, 2.1.1.114, 2.1.1.201, 2.1.1.64, 2.7.-.-), encoded by A0A0L8RIX4_SACEU and A0A0L8RK88_SACEU and A0A0L8REN1_SACEU and A0A0L8RCT4_SACEU and A0A0L8RHQ7_SACEU.
- H+ + NADH + oxygen + squalene -> (S)-2,3-epoxysqualene + H2O + NAD in the endoplasmic reticulum. squalene epoxidase (NAD) (EC 1.14.14.17), encoded by A0A0L8RJN1_SACEU.
- H+ + NADPH + oxygen + squalene -> (S)-2,3-epoxysqualene + H2O + NADP(+) in the endoplasmic reticulum. squalene epoxidase (NADP) (EC 1.14.14.17), encoded by A0A0L8RJN1_SACEU.
- 5,10-methenyl-THF + H2O -> 5-formyltetrahydrofolic acid + H+ in the mitochondrion. tetrahydrofolate aminomethyltransferase (EC 1.4.4.2, 1.8.1.4, 2.1.2.10), encoded by A0A0L8RPE1_SACEU and A0A0L8RNY4_SACEU and A0A0L8RKX5_SACEU and A0A0L8RDK2_SACEU.
- isopentenyl diphosphate + pentaprenyl diphosphate -> diphosphate + hexaprenyl diphosphate in the mitochondrion. trans-pentaprenyltranstransferase (EC 2.5.1.-), encoded by A0A0L8RN23_SACEU.
- 4-hydroxybenzoate + hexaprenyl diphosphate -> 3-hexaprenyl-4-hydroxybenzoic acid + diphosphate in the mitochondrion. hydroxybenzoate octaprenyltransferase (EC 2.5.1.39), encoded by A0A0L8RCN1_SACEU.
- UDP-D-glucose <-> UDP-D-galactose in the cytoplasm. UDPglucose 4-epimerase (EC 5.1.3.2, 5.1.3.3), encoded by A0A0L8RMS9_SACEU.
- lauroyl-CoA + malonyl-CoA + H+ -> CO2 + CoA + 3-oxotetradecanoyl-CoA in the endoplasmic reticulum membrane. elongase I (3-oxotetradecanoyl-CoA) (EC 2.3.1.199), encoded by A0A0L8RG70_SACEU.
- H+ + NADPH + trans-tetradec-2-enoyl-CoA -> myristoyl-CoA + NADP(+) in the endoplasmic reticulum membrane. trans-2-enoyl-CoA reductase (n-C14:0CoA) (EC 1.3.1.93), encoded by A0A0L8RLK9_SACEU.
- malonyl-CoA + H+ + myristoyl-CoA -> CO2 + CoA + 3-oxopalmitoyl-CoA in the endoplasmic reticulum membrane. elongase I (3-oxopalmitoyl-CoA) (EC 2.3.1.199), encoded by A0A0L8RG70_SACEU.
- H+ + NADPH + trans-hexadec-2-enoyl-CoA -> palmitoyl-CoA + NADP(+) in the endoplasmic reticulum membrane. trans-2-enoyl-CoA reductase (n-C16:0CoA) (EC 1.3.1.93), encoded by A0A0L8RLK9_SACEU.
- malonyl-CoA + H+ + palmitoyl-CoA -> CO2 + CoA + 3-oxooctadecanoyl-CoA in the endoplasmic reticulum membrane. elongase II (3-oxooctadecanoyl-CoA) (EC 2.3.1.199), encoded by A0A0L8RNH6_SACEU.
- palmitoyl-CoA + glycerol 3-phosphate -> CoA + 1-acyl-sn-glycerol 3-phosphate (16:0) in the endoplasmic reticulum membrane. glycerol-3-phosphate acyltransferase (16:0), ER membrane (EC 2.3.1.15, 2.3.1.42), encoded by A0A0L8RG02_SACEU or A0A0L8RNU2_SACEU.
- palmitoleoyl-CoA(4-) + 1-acyl-sn-glycerol 3-phosphate (16:0) -> CoA + phosphatidate (1-16:0, 2-16:1) in the endoplasmic reticulum membrane. 1-acyl-sn-glycerol-3-phosphate acyltransferase (1-16:0, 2-16:1), ER membrane (EC 2.3.1.23, 2.3.1.51), encoded by A0A0L8RBW2_SACEU.
- H2O + phosphatidate (1-16:0, 2-16:1) -> phosphate + diglyceride (1-16:0, 2-16:1) in the endoplasmic reticulum membrane. PA phosphatase (1-16:0, 2-16:1), ER membrane (EC 3.1.3.4), encoded by A0A0L8RDI1_SACEU.